D-gluconate degradation in Madurella mycetomatis

Class: Carbohydrate acid metabolism. Proteins placed by automatic annotation (unreviewed entries).

Member: gluconokinase (EC 2.7.1.12). Genes: MMYC01_203859 (A0A175W803), MMYC01_200527 (A0A175WJI8)
  D-gluconate + ATP = 6-phospho-D-gluconate + ADP + H(+) [RHEA:19433]
